Biotin biosynthesis in Geobacillus kaustophilus HTA426

Genome GCF_000009785.1 (Bacilli); 6 of 8 orthologous groups present.

- UbiE, Ubiquinone/menaquinone biosynthesis C-methylase UbiE/MenG (COG2226): GK_RS03520 (WP_011230096.1, 264 aa), GK_RS08315 (WP_011231077.1, 232 aa), GK_RS10725 (WP_011231559.1, 189 aa), GK_RS11420 (WP_011231696.1, 234 aa), GK_RS13075 (WP_011232021.1, 215 aa)
- BioF, 7-keto-8-aminopelargonate synthetase (COG0156; EC 2.3.1.47): GK_RS10995 (WP_011231613.1, 390 aa)
  6-carboxyhexanoyl-[ACP] + L-alanine + H(+) = (8S)-8-amino-7-oxononanoate + holo-[ACP] + CO2
- BioA, Adenosylmethionine-8-amino-7-oxononanoate aminotransferase (COG0161; EC 2.6.1.62): GK_RS07570 (WP_011230923.1, 450 aa), GK_RS15450 (WP_011232486.1, 459 aa)
  (8S)-8-amino-7-oxononanoate + S-adenosyl-L-methionine = S-adenosyl-4-methylsulfanyl-2-oxobutanoate + (7R,8S)-7,8-diammoniononanoate
- BioD, Dethiobiotin synthetase (COG0132; EC 6.3.3.3): GK_RS15455 (WP_011232487.1, 238 aa)
  (7R,8S)-7,8-diammoniononanoate + CO2 + ATP = (4R,5S)-dethiobiotin + ADP + phosphate + 3 H(+)
- BioB, Biotin synthase (COG0502; EC 2.8.1.6): GK_RS08270 (WP_011231066.1, 333 aa)
  (4R,5S)-dethiobiotin + (sulfur carrier)-SH + 2 reduced [2Fe-2S]-[ferredoxin] + 2 S-adenosyl-L-methionine = (sulfur carrier)-H + biotin + 2 5'-deoxyadenosine + 2 L-methionine + 2 oxidized [2Fe-2S]-[ferredoxin]
- BirA2, Biotin-protein ligase (COG0340; EC 6.3.4.15): GK_RS11265 (WP_011231665.1, 329 aa)
  biotin + L-lysyl-[protein] + ATP = N(6)-biotinyl-L-lysyl-[protein] + AMP + diphosphate + H(+)
Not found in this genome: CypX (COG2124), BioW (COG1424)
